Glycolysis in Turneriella parva DSM 21527

Class: Carbohydrate degradation. Proteins placed by automatic annotation (unreviewed entries).

Sub-pathway: D-glyceraldehyde 3-phosphate and glycerone phosphate from D-glucose
Step 2 of 4: glucose-6-phosphate isomerase (EC 5.3.1.9). Genes: pgi (Turpa_3079, I4B8W1)
  alpha-D-glucose 6-phosphate = beta-D-fructose 6-phosphate [RHEA:11816]
Step 3 of 4: 6-phosphofructokinase (EC 2.7.1.11). Genes: pfkA (Turpa_0418, I4B1B7), Turpa_0990 (I4B2Y2)
  beta-D-fructose 6-phosphate + ATP = beta-D-fructose 1,6-bisphosphate + ADP + H(+) [RHEA:16109]

Sub-pathway: D-glyceraldehyde 3-phosphate from glycerone phosphate
Step 1 of 1: triose-phosphate isomerase (EC 5.3.1.1). Genes: tpiA (Turpa_2230, I4B6G8)
  D-glyceraldehyde 3-phosphate = dihydroxyacetone phosphate [RHEA:18585]

Sub-pathway: pyruvate from D-glyceraldehyde 3-phosphate
Step 2 of 5: phosphoglycerate kinase (EC 2.7.2.3). Genes: pgk (Turpa_3163, I4B945)
  (2R)-3-phosphoglycerate + ATP = (2R)-3-phospho-glyceroyl phosphate + ADP [RHEA:14801]
Step 3 of 5: phosphoglycerate mutase (2,3-diphosphoglycerate-dependent) (EC 5.4.2.11); phosphoglycerate mutase (2,3-diphosphoglycerate-independent) (EC 5.4.2.12). Genes: gpmA (Turpa_2252, I4B6J0)
  (2R)-2-phosphoglycerate = (2R)-3-phosphoglycerate [RHEA:15901]
Step 4 of 5: phosphopyruvate hydratase (EC 4.2.1.11). Genes: eno (Turpa_2113, I4B652)
  (2R)-2-phosphoglycerate = phosphoenolpyruvate + H2O [RHEA:10164]
Step 5 of 5: pyruvate kinase (EC 2.7.1.40). Genes: Turpa_3109 (I4B8Z1)
  pyruvate + ATP = phosphoenolpyruvate + ADP + H(+) [RHEA:18157]
